# Two-component system - Hydrocarboniclastica marina
KEGG pathway hmi02020
Organism: Hydrocarboniclastica marina (Prokaryotes > Bacteria > other Gammaproteobacteria > Hydrocarboniclastica)
Derived from the reference map by orthology, which does not show that the pathway is active here.
Class: Environmental Information Processing > Signal transduction

[Interactions and regulation (reference wiring, genes placed by orthology)]
* Orthophosphate is linked to phoR (relation type not given).
* phoR activates phoB by phosphorylation.
* Nitrate/Nitrite is linked to soil367_17530 [narX] (relation type not given).
* soil367_17530 [narX] activates soil367_17525 [narL] by phosphorylation.
* soil367_04575 [rstB] activates soil367_04570 [rstA] by phosphorylation.
* csrA induces expression of soil367_04775 [barA]/soil367_11720 [barA].
* soil367_04775 [barA]/soil367_11720 [barA] activates soil367_09595 [uvrY] by phosphorylation.
* soil367_01085 [baeS] activates soil367_01090 [baeR] by phosphorylation.
* L-Noradrenaline/L-Adrenaline activates soil367_15045 [qseC].
* soil367_15045 [qseC] activates soil367_15040 [qseB] by phosphorylation.
* soil367_15040 [qseB] induces expression of soil367_06095 [fliC]/soil367_06100 [fliC], soil367_07030 [fliA], motA group (motA, soil367_00150 [motA], soil367_05755 [motA], soil367_07055 [motA]) and soil367_18600 [flhC].
* Nitrogen is linked to soil367_03070 [glnL] (relation type not given).
* soil367_03070 [glnL] activates soil367_03065 [glnG] by phosphorylation.
* soil367_03065 [glnG] induces expression of soil367_03080 [glnA].
* soil367_03690 [pilS] activates the complex of soil367_03685 [pilR] + soil367_11865 [rpoN] by phosphorylation.
* The complex of soil367_03685 [pilR] + soil367_11865 [rpoN] induces expression of soil367_11675 [pilA].
* L-Noradrenaline/L-Adrenaline is linked to soil367_15045 [qseC] (relation type not given).
* The complex of soil367_01250 [pilJ] + soil367_01240 [chpA] + soil367_01255 [pilI] activates soil367_01265 [pilG] and soil367_01260 [pilH] by phosphorylation.
* The complex of soil367_07045 [cheA]/soil367_09275 [cheA] + soil367_09475 [aer] group (soil367_09475 [aer], soil367_14405 [aer], soil367_00965 [mcp], soil367_05530 [mcp], soil367_05670 [mcp], soil367_05905 [mcp], soil367_08920 [mcp], soil367_09270 [mcp], soil367_09290 [mcp], soil367_09355 [mcp], soil367_10585 [mcp], soil367_12760 [mcp], soil367_12880 [mcp], soil367_13035 [mcp], soil367_14450 [mcp], soil367_14735 [mcp], soil367_14905 [mcp]) + soil367_07070 [cheW]/soil367_07075 [cheW]/soil367_09265 [cheW] activates soil367_07035 [cheY]/soil367_09285 [cheY], soil367_05800 [cheB] group (soil367_05800 [cheB], soil367_07050 [cheB], soil367_09250 [cheB], soil367_05805 [cheBR]) and soil367_08295 [cheV] by phosphorylation.
* soil367_05800 [cheB] group inhibits soil367_09475 [aer] group by demethylation.
* soil367_08300 [cheR]/soil367_09260 [cheR]/soil367_05805 [cheBR] activates soil367_09475 [aer] group by methylation.
* soil367_01240 [chpA] activates soil367_01235 [chpB] by phosphorylation.
* soil367_01235 [chpB] inhibits soil367_01250 [pilJ] by demethylation.
* soil367_01245 [pilK] activates soil367_01250 [pilJ] by methylation.
* Fe-enterobactin is linked to soil367_15800 [pfeS] (relation type not given).
* soil367_15800 [pfeS] activates soil367_15805 [pfeR] by phosphorylation.
* soil367_16305 [algZ] activates soil367_16310 [algR] by phosphorylation.
* soil367_16310 [algR] induces expression of soil367_08790 [algD].
* soil367_10480 [flrA] induces expression of soil367_10475 [flrB].
* soil367_10475 [flrB] activates soil367_10470 [flrC] by phosphorylation.
* soil367_11865 [rpoN] induces expression of soil367_10475 [flrB].

[Genes]
* phoR (soil367_16065): phosphate regulon sensor histidine kinase PhoR [K07636; EC 2.7.13.3]
* phoB (soil367_16060): phosphate regulon transcriptional regulatory protein PhoB [K07657]
* soil367_16135: phosphate ABC transporter substrate-binding protein [K02040]
* soil367_04575: HAMP domain-containing protein [K07639; EC 2.7.13.3]
* soil367_04570: response regulator [K07661]
* soil367_04735: DegQ family serine endoprotease [K04771; EC 3.4.21.107]
* soil367_01085: HAMP domain-containing protein [K07642; EC 2.7.13.3]
* soil367_01090: response regulator [K07664]
* soil367_11525: TolC family protein [K07796]
* soil367_11520: efflux RND transporter periplasmic adaptor subunit [K07798]
* soil367_11515: AcrB/AcrD/AcrF family protein [K07787]
* soil367_15045: two-component sensor histidine kinase [K07645; EC 2.7.13.3]
* soil367_15040: DNA-binding response regulator [K07666]
* soil367_18600: hypothetical protein [K02402]
* soil367_06095: flagellin FliC [K02406]
* soil367_06100: flagellin FliC [K02406]
* soil367_07030: RNA polymerase sigma factor FliA [K02405]
* soil367_00150: flagellar motor protein PomA [K02556]
* soil367_05755: flagellar motor protein PomA [K02556]
* soil367_07055: flagellar motor protein [K02556]
* motA (soil367_12180): flagellar motor stator protein MotA [K02556]
* soil367_02205: tripartite tricarboxylate transporter permease [K07793]
* soil367_02200: tripartite tricarboxylate transporter TctB family protein [K07794]
* soil367_02195: tripartite tricarboxylate transporter substrate binding protein [K07795]
* soil367_00275: heme
* soil367_00050: chromosomal replication initiator protein DnaA [K02313]
* soil367_15800: sensor histidine kinase [K19609; EC 2.7.13.3]
* soil367_15805: DNA-binding response regulator [K19610]
* soil367_16305: sensor histidine kinase [K08082; EC 2.7.13.3]
* soil367_16310: DNA-binding response regulator [K08083]
* soil367_08790: UDP-glucose/GDP-mannose dehydrogenase family protein [K00066; EC 1.1.1.132]
* soil367_17530: HAMP domain-containing protein [K07673; EC 2.7.13.3]
* soil367_17525: two-component system response regulator NarL [K07684]
* soil367_04775: response regulator [K07678; EC 2.7.13.3]
* soil367_11720: response regulator [K07678; EC 2.7.13.3]
* soil367_09595: two-component system response regulator UvrY [K07689]
* csrA (soil367_10530): carbon storage regulator [K03563]
* soil367_16265: response regulator [K07679; EC 2.7.13.3]
* soil367_11135: [protein-PII] uridylyltransferase [K00990; EC 2.7.7.59]
* soil367_03070: nitrogen regulation protein NR(II) [K07708; EC 2.7.13.3]
* soil367_03065: nitrogen regulation protein NR(I) [K07712]
* soil367_03080: glutamate--ammonia ligase [K01915; EC 6.3.1.2]
* soil367_02560: sigma-54-dependent Fis family transcriptional regulator [K07713]
* soil367_06190: acetyl-CoA C-acetyltransferase [K00626; EC 2.3.1.9]
* soil367_10920: acetyl-CoA C-acetyltransferase [K00626; EC 2.3.1.9]
* soil367_11770: acetyl-CoA C-acyltransferase [K00626; EC 2.3.1.9]
* soil367_13365: acetyl-CoA C-acetyltransferase [K00626; EC 2.3.1.9]
* soil367_03690: histidine kinase [K02668; EC 2.7.13.3]
* soil367_03685: sigma-54-dependent Fis family transcriptional regulator [K02667]
* soil367_11865: RNA polymerase factor sigma-54 [K03092]
* soil367_11675: prepilin-type N-terminal cleavage/methylation domain-containing protein [K02650]
* soil367_08300: protein-glutamate O-methyltransferase CheR [K00575; EC 2.1.1.80]
* soil367_09260: protein-glutamate O-methyltransferase CheR [K00575; EC 2.1.1.80]
* soil367_05805: EAL domain-containing protein [K13924; EC 2.1.1.80, 3.1.1.61]
* soil367_00965: methyl-accepting chemotaxis protein [K03406]
* soil367_05530: PAS domain S-box protein [K03406]
* soil367_05670: methyl-accepting chemotaxis protein [K03406]
* soil367_05905: methyl-accepting chemotaxis protein [K03406]
* soil367_08920: methyl-accepting chemotaxis protein [K03406]
* soil367_09270: HAMP domain-containing protein [K03406]
* soil367_09290: chemotaxis protein [K03406]
* soil367_09355: methyl-accepting chemotaxis protein [K03406]
* soil367_10585: methyl-accepting chemotaxis protein [K03406]
* soil367_12760: methyl-accepting chemotaxis protein [K03406]
* soil367_12880: hypothetical protein [K03406]
* soil367_13035: methyl-accepting chemotaxis protein [K03406]
* soil367_14450: methyl-accepting chemotaxis protein [K03406]
* soil367_14735: methyl-accepting chemotaxis protein [K03406]
* soil367_14905: methyl-accepting chemotaxis protein [K03406]
* soil367_09475: PAS domain S-box protein [K03776]
* soil367_14405: PAS domain S-box protein [K03776]
* soil367_07070: chemotaxis protein CheW [K03408]
* soil367_07075: chemotaxis protein CheW [K03408]
* soil367_09265: chemotaxis protein CheW [K03408]
* soil367_07045: chemotaxis protein CheA [K03407; EC 2.7.13.3]
* soil367_09275: chemotaxis protein CheA [K03407; EC 2.7.13.3]
* soil367_07035: chemotaxis protein CheY [K03413]
* soil367_09285: response regulator [K03413]
* soil367_05800: chemotaxis protein CheB [K03412; EC 3.1.1.61, 3.5.1.44]
* soil367_07050: chemotaxis response regulator protein-glutamate methylesterase [K03412; EC 3.1.1.61, 3.5.1.44]
* soil367_09250: chemotaxis response regulator protein-glutamate methylesterase [K03412; EC 3.1.1.61, 3.5.1.44]
* soil367_08295: chemotaxis protein CheV [K03415]
* soil367_01245: protein-glutamate O-methyltransferase CheR [K02661]
* soil367_01250: chemotaxis protein [K02660]
* soil367_01255: chemotaxis protein CheW [K02659]
* soil367_01240: response regulator [K06596]
* soil367_01265: response regulator [K02657]
* soil367_01260: response regulator [K02658]
* soil367_01235: chemotaxis protein CheB [K06597]
* soil367_01230: chemotaxis protein CheW [K06598]
* soil367_11195: twin-arginine translocation pathway signal protein [K11688]
* soil367_12485: C4-dicarboxylate ABC transporter [K11688]
* soil367_17075: TRAP transporter substrate-binding protein DctP [K11688]
* soil367_11200: ABC transporter substrate-binding protein [K11689]
* soil367_12480: TRAP transporter small permease [K11689]
* soil367_17065: TRAP transporter small permease [K11689]
* soil367_11205: TRAP transporter permease DctM/Q [K11690]
* soil367_12475: TRAP transporter large permease [K11690]
* soil367_17070: TRAP transporter large permease [K11690]
* soil367_05345: DNA-binding response regulator [K14987]
* soil367_10480: sigma-54-dependent Fis family transcriptional regulator [K10941]
* soil367_10475: PAS domain-containing protein [K10942; EC 2.7.13.3]
* soil367_10470: sigma-54-dependent Fis family transcriptional regulator [K10943]
* soil367_15815: cAMP-activated global transcriptional regulator CRP [K10914]
* petA (soil367_03800): ubiquinol-cytochrome c reductase iron-sulfur subunit [K00411; EC 7.1.1.8]
* soil367_03805: cytochrome bc complex cytochrome b subunit [K00412]
* soil367_03810: cytochrome c1 [K00413]
* soil367_12980: cytochrome
